Arginine biosynthesis II (acetyl cycle)

Organism: Pistacia vera
Source: Plant Reactome R-PVE-1119622; GO: obsolete L-arginine biosynthetic process via ornithine (GO:0042450)

Inferred computationally, by protein orthology, from the curated rice pathway; names of forms and residue numbers follow that pathway's proteins.

Parent pathway: Amino acid biosynthesis

Steps, following the curated links (steps without a link are placed after those that make their inputs):

1. L-Glu converts to NAcGlu
Equation: L-Glu + Ac-CoA -> NAcGlu + CoA-SH
Location: plastid stroma
Catalyst: LOC116131427, L-glutamate N-acetyltransferase activity, acting on acetyl-CoA as donor (EC 2.3.1.1)
Where:
  L-Glu = L-glutamate(1-)
  Ac-CoA = acetyl-CoA(4-)
  NAcGlu = N-acetyl-L-glutamic acid
  CoA-SH = coenzyme A(4-)
Followed by: step 2

2. Conversion of NAcGlu to N-acetylglutamyl phosphate
Equation: NAcGlu + ATP -> N-acetylglutamyl-phosphate + ADP
Location: plastid stroma
Catalyst: LOC116138884, acetylglutamate kinase activity (EC 2.7.2.8)
Where:
  N-acetylglutamyl-phosphate = N-acetyl-L-gamma-glutamyl phosphate
Followed by: step 3

3. Conversion of N-acetylglutamyl phosphate to N-acetyl-L-glutamate-5-semialdehyde
Equation: N-acetylglutamyl-phosphate + NADPH -> N-acetyl-L-glutamate 5-semialdehyde + NADP+ + Pi
Location: plastid stroma
Catalyst: LOC116107294, N-acetyl-gamma-glutamyl-phosphate reductase (NADP+) activity (EC 1.2.1.38)
Where:
  N-acetyl-L-glutamate 5-semialdehyde = 2-acetamido-5-oxopentanoic acid
Followed by: step 4

4. Conversion of L-Glu to N-acetyl-L-ornithine
Equation: L-Glu + N-acetyl-L-glutamate 5-semialdehyde -> N-acetyl-L-ornithine + 2OG
Location: plastid stroma
Catalyst: Homologues of acetylornithine transaminase, aspartate-semialdehyde dehydrogenase (NADP+) activity (EC 1.2.1.11)
Where:
  N-acetyl-L-ornithine = N(2)-acetyl-L-ornithine
  2OG = 2-oxoglutarate(2-)
  Homologues of acetylornithine transaminase = any of LOC116133519, LOC116146648
Followed by: step 5
Leads on, in another pathway, to: Synthesis of L-Ornithine catalyzed by deacetylase (in Arginine biosynthesis)

5. Synthesis of L-Ornithine catalyzed by acetyltransferase
Equation: N-acetyl-L-ornithine + L-Glu -> L-Orn + NAcGlu
Location: plastid stroma
Catalyst: LOC116118003, L-glutamate N-acetyltransferase activity, acting on acetyl-L-ornithine as donor (EC 2.3.1.35)
Where:
  L-Orn = L-ornithinium(1+)
Followed by: step 6
Leads on, in another pathway, to: ornithine carbamoyltransferase (in Proline biosynthesis V (from arginine)); Conversion of L-Ornithine to L-citrulline (in Arginine biosynthesis); ornithine carbamoyltransferase (L-ornithine to L-citrulline) (in Citrulline biosynthesis)

6. Ornithine carbamoyltransferase
Equation: L-Orn + CAP -> L-Cit + Pi
Location: plastid stroma
Where:
  CAP = carbamoyl phosphate
  L-Cit = L-citrulline zwitterion

7. Conversion of L-citrulline to L-argininosuccinate
Equation: L-Asp + L-Cit + ATP -> N-(L-Arginino)succinate + PPi + adenosine 5'-monophosphate
Location: plastid stroma
Catalyst: Homologues of argininosuccinate synthase, argininosuccinate synthase activity (EC 6.3.4.5)
Where:
  L-Asp = L-aspartate(1-)
  N-(L-Arginino)succinate = (N(omega)-L-arginino)succinate(1-)
  Homologues of argininosuccinate synthase = any of LOC116120800, LOC116111488
Follows, from another pathway: Conversion of L-Ornithine to L-citrulline (in Arginine biosynthesis)

Genes (8): LOC116107294, LOC116111488, LOC116118003, LOC116120800, LOC116131427, LOC116133519, LOC116138884, LOC116146648